A KEGG organism pathway
Organism: Methyloversatilis sp. RAC08 (Prokaryotes > Bacteria > Betaproteobacteria > Methyloversatilis)
The steps and any description are KEGG's general ones. This genome's genes are matched to them by orthology.

Genes:
- BSY238_1428: 16S ribosomal RNA [K01977]
- BSY238_778: 16S ribosomal RNA [K01977]
- BSY238_1425: 23S ribosomal RNA [K01980]
- BSY238_775: 23S ribosomal RNA [K01980]
- BSY238_1424: 5S ribosomal RNA [K01985]
- BSY238_774: 5S ribosomal RNA [K01985]
- rpsA (BSY238_3090): ribosomal protein S1 [K02945]
- rpsB (BSY238_180): ribosomal protein S2 [K02967]
- rpsC (BSY238_2372): ribosomal protein S3 [K02982]
- rpsD (BSY238_2390): ribosomal protein S4 [K02986]
- rpsD (BSY238_3328): ribosomal protein S4 [K02986]
- rpsE (BSY238_2383): ribosomal protein S5 [K02988]
- rpsF (BSY238_27): ribosomal protein S6 [K02990]
- rpsG (BSY238_2362): ribosomal protein S7 [K02992]
- BSY238_2380: ribosomal S8 family protein [K02994]
- BSY238_1436: ribosomal S9/S16 family protein [K02996]
- rpsJ (BSY238_2365): ribosomal protein S10 [K02946]
- rpsK (BSY238_2389): 30S ribosomal protein S11 [K02948]
- rpsL (BSY238_2361): ribosomal protein S12 [K02950]
- rpsM (BSY238_2388): 30S ribosomal protein S13 [K02952]
- BSY238_2379: ribosomal S14p/S29e family protein [K02954]
- rpsO (BSY238_3565): ribosomal protein S15 [K02956]
- rpsP (BSY238_2592): ribosomal protein S16 [K02959]
- rpsQ (BSY238_2375): 30S ribosomal protein S17 [K02961]
- rpsR (BSY238_25): ribosomal protein S18 [K02963]
- rpsS (BSY238_2370): ribosomal protein S19 [K02965]
- rpsT (BSY238_2959): ribosomal protein S20 [K02968]
- rpsU (BSY238_2282): ribosomal protein S21 [K02970]
- rplA (BSY238_2356): ribosomal protein L1 [K02863]
- rplB (BSY238_2369): ribosomal protein L2 [K02886]
- rplC (BSY238_2366): 50S ribosomal protein L3 [K02906]
- rplD (BSY238_2367): 50S ribosomal protein L4 [K02926]
- BSY238_2378: ribosomal L5 family protein [K02931]
- rplF (BSY238_2381): ribosomal protein L6 [K02933]
- rplI (BSY238_24): ribosomal protein L9 [K02939]
- BSY238_2357: ribosomal L10 family protein [K02864]
- rplK (BSY238_2355): ribosomal protein L11 [K02867]
- rplL (BSY238_2358): ribosomal protein L7/L12 [K02935]
- rplM (BSY238_1437): ribosomal protein L13 [K02871]
- rplN (BSY238_2376): ribosomal protein L14 [K02874]
- rplO (BSY238_2385): ribosomal protein L15 [K02876]
- rplP (BSY238_2373): ribosomal protein L16 [K02878]
- rplQ (BSY238_2392): ribosomal protein L17 [K02879]
- rplR (BSY238_2382): ribosomal protein L18 [K02881]
- rplS (BSY238_2595): ribosomal protein L19 [K02884]
- rplT (BSY238_3105): ribosomal protein L20 [K02887]
- rplU (BSY238_882): ribosomal protein L21 [K02888]
- rplV (BSY238_2371): ribosomal protein L22 [K02890]
- BSY238_2368: ribosomal L23 family protein [K02892]
- rplX (BSY238_2377): ribosomal protein L24 [K02895]
- BSY238_2722: ribosomal protein L25, Ctc-form [K02897]
- rpmA (BSY238_883): ribosomal protein L27 [K02899]
- rpmB (BSY238_523): ribosomal protein L28 [K02902]
- rpmC (BSY238_2374): ribosomal protein L29 [K02904]
- rpmD (BSY238_2384): ribosomal protein L30 [K02907]
- rpmE (BSY238_504): ribosomal protein L31 [K02909]
- rpmF (BSY238_3415): ribosomal protein L32 [K02911]
- rpmG (BSY238_524): ribosomal protein L33 [K02913]
- rpmH (BSY238_1894): ribosomal protein L34 [K02914]
- rpmI (BSY238_3104): ribosomal protein L35 [K02916]

This pathway is Ribosome - Methyloversatilis sp. RAC08.
KEGG pathway metr03010
Class: Genetic Information Processing > Translation
